L-histidine degradation into L-glutamate in Cariama cristata

Class: Amino-acid degradation. Proteins placed by automatic annotation (unreviewed entries).

Sub-pathway: N-formimidoyl-L-glutamate from L-histidine
Step 1 of 3: histidine ammonia-lyase (EC 4.3.1.3). Genes: N322_11398 (A0A091M6M7)
  L-histidine = trans-urocanate + NH4(+) [RHEA:21232]
Step 3 of 3: imidazolonepropionase (EC 3.5.2.7). Genes: N322_11036 (A0A091MBE6)
  4-imidazolone-5-propanoate + H2O = N-formimidoyl-L-glutamate [RHEA:23660]

Not placed at a step:
Other members. Genes: N322_09036 (A0A091MH41), N322_05230 (A0A091MWI7)
